Organism: Roseivivax sediminis. Proteins placed by automatic annotation (unreviewed entries).

Sub-pathway: 2-oxobutanoate from L-threonine
Step 1 of 1: threonine ammonia-lyase (EC 4.3.1.19). Genes: ilvA (SAMN04515678_102315, A0A1I1UEN6)
  L-threonine = 2-oxobutanoate + NH4(+) [RHEA:22108]

Sub-pathway: 2-oxobutanoate from pyruvate
Step 1 of 3: (R)-citramalate synthase (EC 2.3.3.21). Genes: SAMN04515678_106247 (A0A1I1Y6J8)
  pyruvate + acetyl-CoA + H2O = (3R)-citramalate + CoA + H(+) [RHEA:19045]

Sub-pathway: L-isoleucine from 2-oxobutanoate
Step 1 of 4: acetolactate synthase (EC 2.2.1.6). Genes: SAMN04515678_105148 (A0A1I1WZV8), SAMN04515678_105149 (A0A1I1X2L7)
  2 pyruvate + H(+) = (2S)-2-acetolactate + CO2 [RHEA:25249]
Step 2 of 4: ketol-acid reductoisomerase (NADP(+)) (EC 1.1.1.86); ketol-acid reductoisomerase [NAD(P)(+)] (EC 1.1.1.383). Genes: ilvC (SAMN04515678_107103, A0A1I1YMC1)
  (2R)-2,3-dihydroxy-3-methylbutanoate + NADP(+) = (2S)-2-acetolactate + NADPH + H(+) [RHEA:22068]
  (2R,3R)-2,3-dihydroxy-3-methylpentanoate + NADP(+) = (S)-2-ethyl-2-hydroxy-3-oxobutanoate + NADPH + H(+) [RHEA:13493]
Step 3 of 4: dihydroxy-acid dehydratase (EC 4.2.1.9). Genes: ilvD (SAMN04515678_102116, A0A1I1U2V3)
  (2R,3R)-2,3-dihydroxy-3-methylpentanoate = (S)-3-methyl-2-oxopentanoate + H2O [RHEA:27694]
  (2R)-2,3-dihydroxy-3-methylbutanoate = 3-methyl-2-oxobutanoate + H2O [RHEA:24809]
Step 4 of 4: branched-chain-amino-acid transaminase (EC 2.6.1.42). Genes: ilvE (SAMN04515678_108148, A0A1I1ZHU7)
  L-leucine + 2-oxoglutarate = 4-methyl-2-oxopentanoate + L-glutamate [RHEA:18321]
  L-valine + 2-oxoglutarate = 3-methyl-2-oxobutanoate + L-glutamate [RHEA:24813]
  L-isoleucine + 2-oxoglutarate = (S)-3-methyl-2-oxopentanoate + L-glutamate [RHEA:24801]

Pathway: L-isoleucine biosynthesis (amino-acid biosynthesis) in Roseivivax sediminis.
